Protein biosynthesis > organelle machinery > plastidial ribosome > large ribosomal subunit proteome > component psRPL29
Capsicum annuum, MapMan bin assignment (PLAZA 5.0)

Identifier: 17.7.2.1.25
Parent bin: Protein biosynthesis > organelle machinery > plastidial ribosome > large ribosomal subunit proteome

Genes assigned to this bin (1):
- CAN.G65.97
